# ABC transporters - Cornus florida (flowering dogwood)
KEGG pathway cflo02010
Organism: Cornus florida (flowering dogwood) (Eukaryotes > Plants > Eudicots > Dogwood family)
The steps and any description are KEGG's general ones. This genome's genes are matched to them by orthology.
Only part of this genome's gene assignments is listed here.
Class: Environmental Information Processing > Membrane transport

## Genes
  132291693: ATP-binding cassette, subfamily A (ABC1), member 3 [K05643]
  132306521: ATP-binding cassette, subfamily B (MDR/TAP), member 7 [K05662]
  132284322: ATP-binding cassette, subfamily C (CFTR/MRP), member 10 [K05674]
  132283749: ABC transporter G family member 42-like isoform X1 [K08711]
  132285121: pleiotropic drug resistance protein 1-like [K08711]
  132299536: pleiotropic drug resistance protein 3-like [K08711]
  132299540: pleiotropic drug resistance protein 3-like isoform X1 [K08711]
  132299543: pleiotropic drug resistance protein 3-like [K08711]
  132299545: pleiotropic drug resistance protein 3-like [K08711]
  132306131: pleiotropic drug resistance protein 2-like [K08711]
